Pathway: Quorum sensing - Tunturiibacter gelidiferens
KEGG pathway tgi02024
Organism: Tunturiibacter gelidiferens (Prokaryotes > Bacteria > Acidobacteriota > Tunturiibacter)
Genes are placed on KEGG's reference pathway by orthology. The organism may not use every step.
Only part of this genome's gene assignments is listed here.
Class: Cellular Processes > Cellular community - prokaryotes

## Genes
* RBB81_04365: alkaline phosphatase family protein [K01114; EC 3.1.4.3]
* ribA (RBB81_14395): GTP cyclohydrolase II [K01497; EC 3.5.4.25]
* RBB81_09535: tagatose 1,6-diphosphate aldolase [K01635; EC 4.1.2.40]
* RBB81_22825: anthranilate synthase component I family protein [K01657; EC 4.1.3.27]
* RBB81_02850: long-chain-fatty-acid---CoA ligase [K01897; EC 6.2.1.3]
* RBB81_18150: long-chain-fatty-acid---CoA ligase [K01897; EC 6.2.1.3]
* secA (RBB81_11830): preprotein translocase subunit SecA [K03070; EC 7.4.2.8]
* secE (RBB81_20405): preprotein translocase subunit SecE [K03073]
* secG (RBB81_15560): preprotein translocase subunit SecG [K03075]
* secY (RBB81_22920): preprotein translocase subunit SecY [K03076]
* ffh (RBB81_11770): signal recognition particle subunit SRP54 [K03106; EC 3.6.5.4]
* ftsY (RBB81_13495): fused signal recognition particle receptor [K03110]
* yajC (RBB81_04340): preprotein translocase subunit YajC [K03210]
* yidC (RBB81_04985): YidC/Oxa1 family membrane protein insertase [K03217]
* hfq (RBB81_10990): host factor-I protein [K03666]
* RBB81_02800: ATP-binding cassette domain-containing protein [K10823]
* ribD (RBB81_13485): diaminohydroxyphosphoribosylaminopyrimidine deaminase / 5-amino-6-(5-phosphoribosylamino)uracil reductase [K11752; EC 3.5.4.26, 1.1.1.193]
* RBB81_08505: efflux transporter outer membrane subunit [K18139]
* RBB81_12830: efflux transporter outer membrane subunit [K18139]
* RBB81_19675: APC family permease [K20265]
